Organism: Danaus chrysippus. Proteins placed by automatic annotation (unreviewed entries).

Member: alkylglycerone-phosphate synthase (EC 2.5.1.26). Genes: DCHRY22_LOCUS15387 (A0A8J2R7P2)
  a long chain fatty alcohol + a 1-acylglycerone 3-phosphate = a 1-O-alkylglycerone 3-phosphate + a long-chain fatty acid + H(+) [RHEA:36171]

Pathway: ether lipid biosynthesis (glycerolipid metabolism) in Danaus chrysippus.
